Pathway: Carbapenem biosynthesis - Geobacillus icigianus
KEGG pathway gic00332
Organism: Geobacillus icigianus (Prokaryotes > Bacteria > Bacilli > Geobacillus)
Projected from a reference pathway through KEGG orthologs, so not all of it need apply to this organism.
Only part of this genome's gene assignments is listed here.
Class: Metabolism > Biosynthesis of other secondary metabolites

[Reactions]
- L-Glutamate => L-Glutamyl 5-phosphate. ATP + L-Glutamate <=> ADP + L-Glutamyl 5-phosphate (R00239, EC 2.7.2.11). Catalysed by glutamate 5-kinase: proB (ACPVTF_08365).
